# Two-component system - Enterococcus durans
KEGG pathway edu02020
Organism: Enterococcus durans (Prokaryotes > Bacteria > Bacilli > Enterococcus)
Projected from a reference pathway through KEGG orthologs, so not all of it need apply to this organism.
Only part of this genome's gene assignments is listed here.
Class: Environmental Information Processing > Signal transduction

Interactions and regulation (reference wiring, genes placed by orthology)
  Key: -> activation, -| inhibition, => induced expression, =| repressed expression, --- binding, -+- dissociation, ..> indirect effect, -/- lost interaction, ... state change.
  Orthophosphate is linked to LIU_10330 [phoR] (relation type not given)
  Bacitracin/Ramoplanin A2/Vancomycin is linked to LIU_05550 [liaS] (relation type not given)
  LIU_05550 [liaS] -> LIU_05555 [liaR] (phosphorylation)
  LIU_05555 [liaR] => LIU_05550 [liaS]; LIU_05555 [liaR]
  LIU_12640 [vicK] -> LIU_12645 [vicR] (phosphorylation)
  LIU_03915 [braS] -> LIU_03910 [braR] (phosphorylation)
  LIU_03910 [braR] => LIU_04980 [bceA]; LIU_04985 [bceB]
  LIU_08165 [ciaH] -| LIU_08160 [ciaR]
  LIU_08160 [ciaR] => LIU_08160 [ciaR]; LIU_08165 [ciaH]
  LIU_05980 [arlS] -> LIU_05975 [arlR] (phosphorylation)
  LIU_13130 [agrC] -> LIU_12335 [agrA] (phosphorylation)

Genes
  LIU_02695: UDP-N-acetylglucosamine 2-epimerase (non-hydrolysing) [K01791; EC 5.1.3.14]
  LIU_11795: glutamine synthetase [K01915; EC 6.3.1.2]
  LIU_01300: chromosomal replication initiator protein [K02313]
  LIU_11165: RNA polymerase sigma-54 factor [K03092]
  LIU_05000: D-alanine--poly(phosphoribitol) ligase subunit 1 [K03367; EC 6.1.1.13]
  LIU_05015: D-alanine transfer protein [K03740]
  LIU_02945: serine protease Do [K04771; EC 3.4.21.107]
  LIU_06945: peptidase M15 [K07260; EC 3.4.17.14]
  LIU_10330: two-component system, OmpR family, phosphate regulon sensor histidine kinase PhoR [K07636; EC 2.7.13.3]
  LIU_12640: two-component system, OmpR family, sensor histidine kinase VicK [K07652; EC 2.7.13.3]
  LIU_12645: two-component system, OmpR family, response regulator VicR [K07668]
  LIU_13130: two-component system, LytTR family, sensor histidine kinase AgrC [K07706; EC 2.7.13.3]
  LIU_12335: transcriptional regulator [K07707]
  LIU_09220: two-component system, sensor histidine kinase YesM [K07718; EC 2.7.13.3]
  LIU_11435: malate:Na+ symporter [K11616]
  LIU_05550: two-component system, NarL family, sensor histidine kinase LiaS [K11617; EC 2.7.13.3]
  LIU_05555: two-component system, NarL family, response regulator LiaR [K11618]
  LIU_05545: lia operon protein LiaF [K11622]
  LIU_04980: bacitracin transport system ATP-binding protein [K11631]
  LIU_04985: bacitracin transport system permease protein [K11632]
  LIU_05010: D-alanine--poly(phosphoribitol) ligase subunit 2 [K14188; EC 6.1.1.13]
  LIU_02115: lysyl-tRNA synthetase [K14205; EC 2.3.2.3]
  LIU_08165: two-component system, OmpR family, sensor histidine kinase CiaH [K14982; EC 2.7.13.3]
  LIU_08160: two-component system, OmpR family, response regulator CiaR [K14983]
  LIU_07905: two-component system, NarL family, secretion system response regulator SalR [K14989]
  LIU_05980: two-component system, OmpR family, sensor histidine kinase ArlS [K18940; EC 2.7.13.3]
  LIU_05975: two-component system, OmpR family, response regulator ArlR [K18941]
  LIU_03915: two-component system, OmpR family, sensor histidine kinase BraS/BceS [K19081; EC 2.7.13.3]
  LIU_03910: two-component system, OmpR family, response regulator protein BraR/BceR [K19082]
  LIU_00585: low molecular weight protein-tyrosine phosphatase [K25307; EC 3.1.3.48]
